One subsystem of EMBL GEMs Cellulomonas gilvus ATCC 13127, a genome-scale metabolic model of Cellulomonas gilvus ATCC 13127: 20 reactions and 21 genes.
The model file names no subsystems; reactions are grouped by the subsystem or pathway that their identifiers have in BiGG, VMH, KEGG or MetaCyc, so a group may be only a fragment of its pathway.

1. 3-deoxy-D-arabino-heptulosonate 7-phosphate synthetase, EC 2.5.1.54
   D-Erythrose 4-phosphate + H2O + Phosphoenolpyruvate => 2-Dehydro-3-deoxy-D-arabino-heptonate 7-phosphate + Phosphate  (cytosol)
   Genes: WP_013883474.1

2. 3-dehydroquinate synthase, EC 4.2.3.4
   2-Dehydro-3-deoxy-D-arabino-heptonate 7-phosphate => 3-Dehydroquinate + Phosphate  (cytosol)
   Genes: WP_013883822.1

3. 3-dehydroquinate dehydratase, irreversible, EC 4.2.1.10
   3-Dehydroquinate => 3-Dehydroshikimate + H2O  (cytosol)
   Genes: WP_013883821.1

4. Shikimate dehydrogenase, EC 1.1.1.282
   3-Dehydroshikimate + H+ + Nicotinamide adenine dinucleotide phosphate - reduced <=> Nicotinamide adenine dinucleotide phosphate + Shikimate  (cytosol)
   Genes: WP_013883638.1

5. Shikimate kinase, EC 2.7.1.71
   ATP + Shikimate => ADP + H+ + Shikimate 5-phosphate  (cytosol)
   Genes: WP_013883823.1

6. 3-phosphoshikimate 1-carboxyvinyltransferase, EC 2.5.1.19
   Phosphoenolpyruvate + Shikimate 5-phosphate <=> 5-O-(1-Carboxyvinyl)-3-phosphoshikimate + Phosphate  (cytosol)
   Genes: WP_013884365.1

7. Chorismate synthase, EC 4.2.3.5
   5-O-(1-Carboxyvinyl)-3-phosphoshikimate => Chorismate + Phosphate  (cytosol)
   Genes: WP_013883825.1

8. Anthranilate synthase, EC 4.1.3.27
   Chorismate + L-Glutamine => Anthranilate + L-Glutamate + H+ + Pyruvate  (cytosol)
   Genes: WP_013883853.1

9. Anthranilate phosphoribosyltransferase, EC 2.4.2.18
   Anthranilate + 5-Phospho-alpha-D-ribose 1-diphosphate => Diphosphate + N-(5-Phospho-D-ribosyl)anthranilate  (cytosol)
   Genes: WP_013883464.1

10. Phosphoribosylanthranilate isomerase (irreversible), EC 5.3.1.24
   N-(5-Phospho-D-ribosyl)anthranilate => 1-(2-Carboxyphenylamino)-1-deoxy-D-ribulose 5-phosphate  (cytosol)
   Genes: WP_013883994.1

11. Indole-3-glycerol-phosphate synthase, EC 4.1.1.48
   1-(2-Carboxyphenylamino)-1-deoxy-D-ribulose 5-phosphate + H+ => C'-(3-Indolyl)-glycerol 3-phosphate + CO2 + H2O  (cytosol)
   Genes: WP_013883847.1

12. Tryptophan synthase (indoleglycerol phosphate), EC 4.2.1.20
   C'-(3-Indolyl)-glycerol 3-phosphate + L-Serine => Glyceraldehyde 3-phosphate + H2O + L-Tryptophan  (cytosol)
   Genes: WP_013883845.1 and WP_013883846.1

13. Tryptophan synthase (indoleglycerol phosphate), EC 4.2.1.20
   C'-(3-Indolyl)-glycerol 3-phosphate => Glyceraldehyde 3-phosphate + Indole  (cytosol)
   Genes: WP_013883845.1 and WP_013883846.1

14. Tryptophan synthase (indole), EC 4.2.1.20
   Indole + L-Serine => H2O + L-Tryptophan  (cytosol)
   Genes: WP_013883978.1 or (WP_013883845.1 and WP_013883846.1)

15. Phenylalanine transaminase, EC 2.6.1.9
   2-Oxoglutarate + L-Phenylalanine <=> L-Glutamate + Phenylpyruvate  (cytosol)
   Genes: WP_013882760.1 or WP_013882827.1 or WP_013883607.1 or WP_013885201.1

16. Tyrosine transaminase, EC 2.6.1.1, 2.6.1.5, 2.6.1.57
   2-Oxoglutarate + L-Tyrosine <=> 3-(4-Hydroxyphenyl)pyruvate + L-Glutamate  (cytosol)
   Genes: WP_013882760.1 or WP_013882827.1 or WP_013883607.1

17. Chorismate mutase, EC 5.4.99.5
   Chorismate => Prephenate  (cytosol)
   Genes: WP_013884186.1

18. Prephenate dehydrogenase, EC 1.3.1.12
   Nicotinamide adenine dinucleotide + Prephenate => 3-(4-Hydroxyphenyl)pyruvate + CO2 + Nicotinamide adenine dinucleotide - reduced  (cytosol)
   Genes: WP_013883688.1 or WP_013884186.1

19. Prephenate dehydratase, EC 4.2.1.91
   H+ + Prephenate => CO2 + H2O + Phenylpyruvate  (cytosol)
   Genes: WP_013882233.1

20. Indole 3 pyruvate decarboxylase, EC 4.1.1.74
   H+ + Indolepyruvate <=> CO2 + Indole 3 acetaldehyde  (cytosol)

Subsystem: Tyrosine, Tryptophan, and Phenylalanine Metabolism